Non-phosphorylated Entner-Doudoroff pathway in Desulfocapsa sulfexigens DSM 10523

Genome GCF_000341395.1 (Thermodesulfobacteriota); 4 of 11 orthologous groups present.

- Gdh, Glucose 1-dehydrogenase (COG1063; EC 1.1.1.47): UWK_RS08935 (WP_208598463.1, 711 aa)
- CutA, Glyceraldehyde dehydrogenase large chain (COG1529; EC 1.2.99.8): UWK_RS06515 (WP_015403562.1, 851 aa), UWK_RS06545 (WP_015403568.1, 760 aa)
- CutB, Glyceraldehyde dehydrogenase medium chain (COG1319; EC 1.2.99.8): UWK_RS06550 (WP_015403569.1, 291 aa)
- CutC, Glyceraldehyde dehydrogenase small chain (COG2080; EC 1.2.99.8): UWK_RS06515 (WP_015403562.1, 851 aa), UWK_RS06555 (WP_015403570.1, 156 aa)
Not found in this genome: Gld (COG2303), Gnl (COG3386), GntK (COG3265), GntF (COG1070), Gad (COG4948), GckA (COG2379), GarK (COG1929)
